Organism: Brugia malayi. Proteins placed by automatic annotation (unreviewed entries).

Member: alkylglycerone-phosphate synthase (EC 2.5.1.26). Genes: bma-ads-1 (Bm6711, A0A0H5SB54)
  a long chain fatty alcohol + a 1-acylglycerone 3-phosphate = a 1-O-alkylglycerone 3-phosphate + a long-chain fatty acid + H(+) [RHEA:36171]

Pathway: ether lipid biosynthesis (glycerolipid metabolism) in Brugia malayi.
